L-methionine biosynthesis via de novo pathway in Christiangramia aestuarii

Class: Amino-acid biosynthesis. Proteins placed by automatic annotation (unreviewed entries).

Sub-pathway: L-homocysteine from O-succinyl-L-homoserine
Step 1 of 1. Genes: metZ (FLP08_05315, A0A7K1LMF1)
  O-succinyl-L-homoserine + hydrogen sulfide = L-homocysteine + succinate [RHEA:27826]

Sub-pathway: L-homoserine from L-aspartate
Step 1 of 3: aspartate kinase (EC 2.7.2.4). Genes: FLP08_07620 (A0A7K1LNS7), FLP08_09255 (A0A7K1LQ53)
  L-aspartate + ATP = 4-phospho-L-aspartate + ADP [RHEA:23776]
Step 1 of 3: aspartate kinase (EC 2.7.2.4); homoserine dehydrogenase (EC 1.1.1.3). Genes: thrA (FLP08_00455, A0A7M3SWQ1)
  L-aspartate + ATP = 4-phospho-L-aspartate + ADP [RHEA:23776]
  L-homoserine + NAD(+) = L-aspartate 4-semialdehyde + NADH + H(+) [RHEA:15757]
  L-homoserine + NADP(+) = L-aspartate 4-semialdehyde + NADPH + H(+) [RHEA:15761]
Step 2 of 3: aspartate-semialdehyde dehydrogenase (EC 1.2.1.11). Genes: asd (FLP08_12635, A0A7K1LRJ1)
  L-aspartate 4-semialdehyde + phosphate + NADP(+) = 4-phospho-L-aspartate + NADPH + H(+) [RHEA:24284]
Step 3 of 3: homoserine dehydrogenase (EC 1.1.1.3). Genes: FLP08_05320 (A0A7K1LMM7)
  L-homoserine + NAD(+) = L-aspartate 4-semialdehyde + NADH + H(+) [RHEA:15757]
  L-homoserine + NADP(+) = L-aspartate 4-semialdehyde + NADPH + H(+) [RHEA:15761]

Sub-pathway: L-methionine from L-homocysteine (MetH route)
Step 1 of 1: methionine synthase (EC 2.1.1.13). Genes: metH (FLP08_05270, A0A7K1LML0)
  (6S)-5-methyl-5,6,7,8-tetrahydrofolate + L-homocysteine = (6S)-5,6,7,8-tetrahydrofolate + L-methionine [RHEA:11172]
